One subsystem of AGORA2 Bifidobacterium ruminantium DSM 6489, a genome-scale metabolic model of Bifidobacterium ruminantium DSM 6489, version 2.01: 6 reactions and 12 genes.

- 3,4-Dihydroxymandelaldehyde + proton + Nicotinamide adenine dinucleotide - reduced <-> 3,4-Dihydroxyphenylethyleneglycol + Nicotinamide adenine dinucleotide in the cytosol. 3, 4-Dihydroxyphenylethyleneglycol:NAD+ Oxidoreductase (EC 1.1.1.1), encoded by g.239970.CDS.1496.
- L-dopa + proton -> Carbon dioxide + Dopamine in the cytosol. 3-Hydroxy-L-Tyrosine Carboxy-Lyase (EC 4.1.1.28), encoded by g.239970.CDS.1008.
- L-Arogenate + Nicotinamide adenine dinucleotide <-> Carbon dioxide + Nicotinamide adenine dinucleotide - reduced + L-tyrosine in the cytosol. Arogenate dehydrogenase (NAD+) (EC 1.3.1.43), encoded by g.239970.CDS.702.
- L-Arogenate + Nicotinamide adenine dinucleotide phosphate <-> Carbon dioxide + Nicotinamide adenine dinucleotide phosphate - reduced + L-tyrosine in the cytosol. Arogenate dehydrogenase (NADP+) (EC 1.3.1.78), encoded by g.239970.CDS.702.
- proton + L-tyrosine -> Carbon dioxide + Tyramine in the cytosol. L-Tyrosine Carboxy-Lyase (EC 4.1.1.25, 4.1.1.28), encoded by g.239970.CDS.1008.
- 2-Oxoglutarate + L-tyrosine <-> 3-(4-hydroxyphenyl)pyruvate + L-glutamate in the cytosol. Tyrosine Transaminase (EC 2.6.1.1, 2.6.1.5, 2.6.1.57, 2.6.1.9), encoded by (g.239970.CDS.401 or g.239970.CDS.1298 or g.239970.CDS.1782 or g.239970.CDS.1705 or g.239970.CDS.1253 or g.239970.CDS.105 or g.239970.CDS.330 or g.239970.CDS.262) or g.239970.CDS.1782 or (unknown gene and g.239970.CDS.950).

Genes: g.239970.CDS.1496, g.239970.CDS.1008, g.239970.CDS.702, g.239970.CDS.401, g.239970.CDS.1298, g.239970.CDS.1782, g.239970.CDS.1705, g.239970.CDS.1253, g.239970.CDS.105, g.239970.CDS.330, g.239970.CDS.262, g.239970.CDS.950

Subsystem: Tyrosine metabolism